Organism: Puma concolor. Proteins placed by automatic annotation (unreviewed entries).

Member: L-serine-phosphatidylethanolamine phosphatidyltransferase (EC 2.7.8.29). Genes: PTDSS2 (A0A6P6H718)
  a 1,2-diacyl-sn-glycero-3-phosphoethanolamine + L-serine = a 1,2-diacyl-sn-glycero-3-phospho-L-serine + ethanolamine [RHEA:27606]
  1-octadecanoyl-2-(9Z-octadecenoyl)-sn-glycero-3-phosphoethanolamine + L-serine = 1-octadecanoyl-2-(9Z-octadecenoyl)-sn-glycero-3-phospho-L-serine + ethanolamine [RHEA:40795]
  1-hexadecanoyl-2-(9Z-octadecenoyl)-sn-glycero-3-phosphoethanolamine + L-serine = 1-hexadecanoyl-2-(9Z-octadecenoyl)-sn-glycero-3-phospho-L-serine + ethanolamine [RHEA:41484]
  1-octadecanoyl-2-(5Z,8Z,11Z,14Z)-eicosatetraenoyl-sn-glycero-3-phosphoethanolamine + L-serine = 1-octadecanoyl-2-(5Z,8Z,11Z,14Z)-eicosatetraenoyl-sn-glycero-3-phosphoserine + ethanolamine [RHEA:41500]
  1-(1Z-octadecenyl)-2-(4Z,7Z,10Z,13Z,16Z,19Z-docosahexaenoyl)-sn-glycero-3-phosphoethanolamine + L-serine = 1-(1Z-octadecenyl)-2-(4Z,7Z,10Z,13Z,16Z,19Z-docosahexaenoyl)-sn-glycero-3-phospho-L-serine + ethanolamine [RHEA:41496]
  1-octadecanoyl-2-(4Z,7Z,10Z,13Z,16Z,19Z-docosahexaenoyl)-sn-glycero-3-phosphoethanolamine + L-serine = 1-octadecanoyl-2-(4Z,7Z,10Z,13Z,16Z,19Z-docosahexaenoyl)-sn-glycero-3-phosphoserine + ethanolamine [RHEA:41492]
  1-(1Z-octadecenyl)-2-(5Z,8Z,11Z,14Z- eicosatetraenoyl)-sn-glycero-3-phosphoethanolamine + L-serine = 1-(1Z-octadecenyl)-2-(5Z,8Z,11Z,14Z-eicosatetraenoyl)-sn-glycero-3-phospho-L-serine + ethanolamine [RHEA:41604]
  1-(1Z-octadecenyl)-2-(9Z-octadecenoyl)-sn-glycero-3-phosphoethanolamine + L-serine = 1-(1Z-octadecenyl)-2-(9Z-octadecenoyl)-sn-glycero-3-phospho-L-serine + ethanolamine [RHEA:41600]
  1-hexadecanoyl-2-(4Z,7Z,10Z,13Z,16Z,19Z-docosahexaenoyl)-sn-glycero-3-phosphoethanolamine + L-serine = 1-hexadecanoyl-2-(4Z,7Z,10Z,13Z,16Z,19Z-docosahexaenoyl)-sn-glycero-3-phosphoserine + ethanolamine [RHEA:41488]
Member: L-serine-phosphatidylethanolamine phosphatidyltransferase (EC 2.7.8.29). Genes: PTDSS1 (A0A6P6HRA1)
  a 1,2-diacyl-sn-glycero-3-phosphoethanolamine + L-serine = a 1,2-diacyl-sn-glycero-3-phospho-L-serine + ethanolamine [RHEA:27606]
  a 1,2-diacyl-sn-glycero-3-phosphocholine + L-serine = a 1,2-diacyl-sn-glycero-3-phospho-L-serine + choline [RHEA:45088]

Pathway: phosphatidylserine biosynthesis (phospholipid metabolism) in Puma concolor.
